Organism: Reticulibacter mediterranei. Proteins placed by automatic annotation (unreviewed entries).

Sub-pathway: L-lysine from L-alpha-aminoadipate (Thermus route)
Step 2 of 5: [amino-group carrier protein]-L-2-aminoadipate 6-kinase (EC 2.7.2.17). Genes: lysZ (KSF_050130, A0A8J3IQE9)
  [amino-group carrier protein]-C-terminal-N-(1,4-dicarboxybutan-1-yl)-L-glutamine + ATP = [amino-group carrier protein]-C-terminal-N-(1-carboxy-5-phosphooxy-5-oxopentan-1-yl)-L-glutamine + ADP [RHEA:41944]
Step 3 of 5: [amino-group carrier protein]-6-phospho-L-2-aminoadipate reductase (EC 1.2.1.103). Genes: argC_2 (KSF_050120, A0A8J3IGC5)
  [amino-group carrier protein]-C-terminal-N-(1-carboxy-5-oxopentan-1-yl)-L-glutamine + phosphate + NADP(+) = [amino-group carrier protein]-C-terminal-N-(1-carboxy-5-phosphooxy-5-oxopentan-1-yl)-L-glutamine + NADPH + H(+) [RHEA:41948]
Step 5 of 5: [amino group carrier protein]-lysine hydrolase (EC 3.5.1.130); [amino group carrier protein]-gamma-(L-lysyl)-L-glutamate aminotransferase (EC 2.6.1.118). Genes: lysK (KSF_050140, A0A8J3IRM0)
  [amino-group carrier protein]-C-terminal-gamma-(L-lysyl)-L-glutamate + H2O = [amino-group carrier protein]-C-terminal-L-glutamate + L-lysine [RHEA:48684]
  [amino-group carrier protein]-C-terminal-gamma-(L-lysyl)-L-glutamate + 2-oxoglutarate = [amino-group carrier protein]-C-terminal-N-(1-carboxy-5-oxopentan-1-yl)-L-glutamine + L-glutamate [RHEA:41952]

Pathway: L-lysine biosynthesis via AAA pathway (amino-acid biosynthesis) in Reticulibacter mediterranei.
